Organism: Caenorhabditis elegans

Inferred computationally, by protein orthology, from the curated human pathway; names of forms and residue numbers follow that pathway's proteins.

Steps (the source gives no order; links and order are inferred where one step's product is used by another):

(1) PNPLA5 hydrolyzes TAG
Inputs: TAG + H2O
Outputs: H+ + DAG + LCFA(-)
Takes place in: cytosol
Catalysed by: Homologues of PNPLA5, triacylglycerol lipase activity (EC 3.1.1.3)
Where:
  TAG = triglyceride
  DAG = 1,2-diacyl-sn-glycerol
  LCFA(-) = long-chain fatty acid anion
  Homologues of PNPLA5 = any of atgl-1, PNPLA5 (D1054.1), PNPLA5 (B0524.2)
References, PMID: 17603008
Leads to: step 2

(2) FABPs bind LCFAs
Inputs: FABPs + LCFA(-)
Outputs: FABPs:LCFA
Takes place in: cytosol
Catalysed by: FABPs, lipid carrier activity
Where:
  FABPs = any of Homologues of FABP1, Homologues of FABP2, Homologues of FABP3, Homologues of FABP5, Homologues of FABP6, Homologues of FABP9, Homologues of FABP12
  Homologues of FABP1 = any of FABP1 (lbp-6), FABP1 (lbp-5), lbp-7, lbp-8, FABP1 (lbp-9)
  Homologues of FABP2 = any of FABP2 (lbp-6), FABP2 (lbp-5), lbp-7, lbp-8, FABP2 (lbp-9)
  Homologues of FABP3 = any of FABP3 (lbp-6), FABP3 (lbp-5), lbp-7, lbp-8, FABP3 (lbp-9)
  Homologues of FABP5 = any of FABP5 (lbp-6), FABP5 (lbp-5), lbp-7, lbp-8, FABP5 (lbp-9)
  Homologues of FABP6 = any of FABP6 (lbp-6), FABP6 (lbp-5), lbp-7, lbp-8, FABP6 (lbp-9)
  Homologues of FABP9 = any of FABP9 (lbp-6), FABP9 (lbp-5), lbp-7, lbp-8, FABP9 (lbp-9)
  Homologues of FABP12 = any of FABP12 (lbp-6), FABP12 (lbp-5), lbp-7, lbp-8, FABP12 (lbp-9)
  FABPs:LCFA = complex of FABPs, LCFA(-)
References, PMID: 21504868

(3) Gly-3-P+FAD->DHAP+FADH2 (catalyzed by mitochondrial Gly-Phos dehydrogenase)
Inputs: G3P + FAD
Outputs: FADH2 + DHAP
Takes place in: mitochondrial matrix
Catalysed by: GPD2 (gpdh-3) [mitochondrial inner membrane], glycerol-3-phosphate dehydrogenase (quinone) activity (EC 1.1.5.3)
Where:
  G3P = sn-glycerol 3-phosphate(2-)
  DHAP = glycerone phosphate(2-)
References, PMID: 7821823, 8163052, 8687421

Genes (9): B0524.2, D1054.1, atgl-1, gpdh-3, lbp-5, lbp-6, lbp-7, lbp-8, lbp-9

These steps make up the pathway: Triglyceride catabolism
Reactome R-CEL-163560; GO: triglyceride catabolic process (GO:0019433)

Parent pathway: Triglyceride metabolism

References, PMID: 10940339, 15337753, 12364542